Organism: Cohnella zeiphila. Proteins placed by automatic annotation (unreviewed entries).

Sub-pathway: glycine from L-serine
Step 1 of 1: glycine hydroxymethyltransferase (EC 2.1.2.1). Genes: glyA (H7C18_19005, A0A7X0SN88)
  (6R)-5,10-methylene-5,6,7,8-tetrahydrofolate + glycine + H2O = (6S)-5,6,7,8-tetrahydrofolate + L-serine [RHEA:15481]

Pathway: glycine biosynthesis (amino-acid biosynthesis) in Cohnella zeiphila.
